# Chromatin organisation > post-translational histone modification > PRC1 bifunctional histone ubiquitination and methylation reader complex > associated factors

Organism: Anthoceros agrestis
Source: MapMan bin assignment (PLAZA 5.0)

Chromatin organisation > post-translational histone modification > PRC1 bifunctional histone ubiquitination and methylation reader complex > associated factors > methylation reader (SHL/EBS) (1):
- AagrBONN_evm.TU.Sc2ySwM_228.1626

Chromatin organisation > post-translational histone modification > PRC1 bifunctional histone ubiquitination and methylation reader complex > associated factors > methylation reader (Alfin) (1):
- AagrBONN_evm.TU.Sc2ySwM_344.5022

Chromatin organisation > post-translational histone modification > PRC1 bifunctional histone ubiquitination and methylation reader complex > associated factors > regulatory protein (VAL) (1):
- AagrBONN_evm.TU.Sc2ySwM_228.3809

Identifier: 12.3.6.2
Parent bin: Chromatin organisation > post-translational histone modification > PRC1 bifunctional histone ubiquitination and methylation reader complex
Child terms with annotated genes: Chromatin organisation > post-translational histone modification > PRC1 bifunctional histone ubiquitination and methylation reader complex > associated factors > methylation reader (SHL/EBS) (1); Chromatin organisation > post-translational histone modification > PRC1 bifunctional histone ubiquitination and methylation reader complex > associated factors > methylation reader (Alfin) (1); Chromatin organisation > post-translational histone modification > PRC1 bifunctional histone ubiquitination and methylation reader complex > associated factors > regulatory protein (VAL) (1)
